One subsystem of KBase model GCF_001305655.1, a genome-scale metabolic model of Halanaeroarchaeum sulfurireducens: 27 reactions and 5 genes.
The model file names no subsystems; reactions are grouped by the subsystem or pathway that their identifiers have in BiGG, VMH, KEGG or MetaCyc, so a group may be only a fragment of its pathway.

- L-Serine + CDP-1,2-ditetradecanoylglycerol → CMP + 2 H+ + phosphatidylserine ditetradecanoyl in the cytosol. Phosphatidylserine syntase (n-C14:0) (EC 2.7.8.8), encoded by HLASA_RS05580.
- 2 H+ + phosphatidylserine ditetradecanoyl ⇌ CO2 + phosphatidylethanolamine ditetradecanoyl in the cytosol. Phosphatidylserine decarboxylase (n-C14:0) (EC 4.1.1.65), encoded by HLASA_RS10320.
- L-Serine + CDP-1,2-dihexadec-9-enoylglycerol → CMP + 2 H+ + phosphatidylserine dihexadec-9-enoyl in the cytosol. Phosphatidylserine syntase (n-C16:1) (EC 2.7.8.8), encoded by HLASA_RS05580.
- 2 H+ + phosphatidylserine dihexadec-9-enoyl ⇌ CO2 + phosphatidylethanolamine dihexadec-9enoyl in the cytosol. Phosphatidylserine decarboxylase (n-C16:1) (EC 4.1.1.65), encoded by HLASA_RS10320.
- Glycerol-3-phosphate + CDP-1,2-dihexadecanoylglycerol ⇌ CMP + Phosphatidylglycerophosphate dihexadecanoyl in the cytosol. Phosphatidylglycerol synthase (n-C16:0) (EC 2.7.8.5), encoded by HLASA_RS07495.
- Glycerol-3-phosphate + CDP-1,2-dioctadec-11-enoylglycerol ⇌ CMP + Phosphatidylglycerophosphate dioctadec-11-enoyl in the cytosol. Phosphatidylglycerol synthase (n-C18:1) (EC 2.7.8.5), encoded by HLASA_RS07495.
- L-Serine + CDP-1,2-dioctadecanoylglycerol → CMP + 2 H+ + phosphatidylserine dioctadecanoyl in the cytosol. Phosphatidylserine syntase (n-C18:0) (EC 2.7.8.8), encoded by HLASA_RS05580.
- 2 H+ + phosphatidylserine dioctadecanoyl ⇌ CO2 + phosphatidylethanolamine dioctadecanoyl in the cytosol. Phosphatidylserine decarboxylase (n-C18:0) (EC 4.1.1.65), encoded by HLASA_RS10320.
- L-Serine + CDP-1,2-didodecanoylglycerol → CMP + 2 H+ + phosphatidylserine didodecanoyl in the cytosol. Phosphatidylserine syntase (n-C12:0) (EC 2.7.8.8), encoded by HLASA_RS05580.
- 2 H+ + phosphatidylserine didodecanoyl ⇌ CO2 + phosphatidylethanolamine didodecanoyl in the cytosol. Phosphatidylserine decarboxylase (n-C12:0) (EC 4.1.1.65), encoded by HLASA_RS10320.
- Glycerol-3-phosphate + CDP-1,2-dioctadecanoylglycerol ⇌ CMP + Phosphatidylglycerophosphate dioctadecanoyl in the cytosol. Phosphatidylglycerol synthase (n-C18:0) (EC 2.7.8.5), encoded by HLASA_RS07495.
- FAD + H+ + Glycerol-3-phosphate ⇌ Glycerone-phosphate + FADH2 in the cytosol. sn-Glycerol-3-phosphate:(acceptor) 2-oxidoreductase (EC 1.1.5.3, 1.1.99.5), encoded by glpB or glpA.
- Glycerol-3-phosphate + CDP-1,2-ditetradec-7-enoylglycerol ⇌ CMP + Phosphatidylglycerophosphate ditetradec-7-enoyl in the cytosol. Phosphatidylglycerol synthase (n-C14:1) (EC 2.7.8.5), encoded by HLASA_RS07495.
- L-Serine + CDP-1,2-dioctadec-11-enoylglycerol → CMP + 2 H+ + phosphatidylserine dioctadec-11-enoyl in the cytosol. Phosphatidylserine syntase (n-C18:1) (EC 2.7.8.8), encoded by HLASA_RS05580.
- 2 H+ + phosphatidylserine dioctadec-11-enoyl ⇌ CO2 + phosphatidylethanolamine dioctadec-11-enoyl in the cytosol. Phosphatidylserine decarboxylase (n-C18:1) (EC 4.1.1.65), encoded by HLASA_RS10320.
- Glycerol-3-phosphate + CDP-1,2-ditetradecanoylglycerol ⇌ CMP + Phosphatidylglycerophosphate ditetradecanoyl in the cytosol. Phosphatidylglycerol synthase (n-C14:0) (EC 2.7.8.5), encoded by HLASA_RS07495.
- L-Serine + CDP-1,2-ditetradec-7-enoylglycerol → CMP + 2 H+ + phosphatidylserine ditetradec-7-enoyl in the cytosol. Phosphatidylserine syntase (n-C14:1) (EC 2.7.8.8), encoded by HLASA_RS05580.
- 2 H+ + phosphatidylserine ditetradec-7-enoyl ⇌ CO2 + phosphatidylethanolamine ditetradec-7-enoyl in the cytosol. Phosphatidylserine decarboxylase (n-C14:1) (EC 4.1.1.65), encoded by HLASA_RS10320.
- Glycerol-3-phosphate + CDP-1,2-didodecanoylglycerol ⇌ CMP + Phosphatidylglycerophosphate didodecanoyl in the cytosol. Phosphatidylglycerol synthase (n-C12:0) (EC 2.7.8.5), encoded by HLASA_RS07495.
- L-Serine + CDP-1,2-dihexadecanoylglycerol → CMP + 2 H+ + phosphatidylserine dihexadecanoyl in the cytosol. Phosphatidylserine syntase (n-C16:0) (EC 2.7.8.8), encoded by HLASA_RS05580.
- 2 H+ + phosphatidylserine dihexadecanoyl ⇌ CO2 + phosphatidylethanolamine dihexadecanoyl in the cytosol. Phosphatidylserine decarboxylase (n-C16:0) (EC 4.1.1.65), encoded by HLASA_RS10320.
- Glycerol-3-phosphate + CDP-1,2-dihexadec-9-enoylglycerol ⇌ CMP + Phosphatidylglycerophosphate dihexadec-9-enoyl in the cytosol. Phosphatidylglycerol synthase (n-C16:1) (EC 2.7.8.5), encoded by HLASA_RS07495.
- H+ + Glycerol-3-phosphate + Aminoethanol → H2O + Glycerophosphoethanolamine in the cytosol. sn-Glycero-3-phosphoethanolamine glycerophosphohydrolase (EC 3.1.4.2, 3.1.4.46), no gene assigned.
- H+ + Glycerophosphoethanolamine + octadecenoate → H2O + L-2-Lysophosphatidylethanolamine in the cytosol. Lysophospholipase L1 (2-acylglycerophosphoethanolamine, n-C18:1) (periplasm) (EC 3.1.1.5), no gene assigned.
- 3 H+ + ocdca + L-2-Lysophosphatidylethanolamine → H2O + phosphatidylethanolamine dioctadecanoyl in the cytosol. Phospholipase A2 (phosphatidylethanolamine, n-C18:0) (periplasm) (EC 3.1.1.4), no gene assigned.
- 1,2-dioctadecanoyl-sn-glycerol 3-phosphate + Phosphatidylglycerol dioctadecanoyl → H2O + cardiolipin tetraoctadecanoyl in the cytosol. cardiolipin hydrolase (periplasm, n-C18:0), no gene assigned.
- Glycerol + cardiolipin tetraoctadecanoyl → 2 Phosphatidylglycerol dioctadecanoyl in the cytosol. cardiolipin synthase (periplasmic, n-C18:0), no gene assigned.

Subsystem: Glycerophospholipid metabolism